A KEGG organism pathway
Organism: Corynebacterium kalinowskii (Prokaryotes > Bacteria > Actinomycetota > Corynebacterium)
Genes are placed on KEGG's reference pathway by orthology. The organism may not use every step.

Genes:
  ligA (CKALI_04715): DNA ligase [K01972; EC 6.5.1.2]
  dnaE1 (CKALI_07510): DNA polymerase III subunit alpha [K02337; EC 2.7.7.7]
  dnaN (CKALI_00010): DNA polymerase III subunit beta [K02338; EC 2.7.7.7]
  CKALI_03085: hypothetical protein [K02340; EC 2.7.7.7]
  dnaX1 (CKALI_10735): DNA polymerase III subunit tau [K02341; EC 2.7.7.7]
  CKALI_04710: DNA polymerase III subunit epsilon [K02342; EC 2.7.7.7]
  polC1 (CKALI_04840): DNA polymerase III PolC-type [K02342; EC 2.7.7.7]
  polC2 (CKALI_07445): DNA polymerase III PolC-type [K02342; EC 2.7.7.7]
  CKALI_11035: DNA polymerase III subunit epsilon [K02342; EC 2.7.7.7]
  dnaX2 (CKALI_11070): DNA polymerase III subunit tau [K02343; EC 2.7.7.7]
  ssb1 (CKALI_02835): single-strand DNA-binding protein [K03111]
  ssb2 (CKALI_11750): single-strand DNA-binding protein [K03111]
  xseA (CKALI_07875): Exodeoxyribonuclease 7 large subunit [K03601; EC 3.1.11.6]
  CKALI_07880: exodeoxyribonuclease VII small subunit [K03602; EC 3.1.11.6]
  uvrD1 (CKALI_08545): ATP-dependent DNA helicase UvrD1 [K03657; EC 5.6.2.4]
  uvrD2 (CKALI_09000): ATP-dependent DNA helicase UvrD2 [K03657; EC 5.6.2.4]
  uvrD3 (CKALI_09015): ATP-dependent DNA helicase UvrD1 [K03657; EC 5.6.2.4]

The pathway described above: Mismatch repair - Corynebacterium kalinowskii
KEGG pathway ckw03430
Class: Genetic Information Processing > Replication and repair
